# Valine, leucine and isoleucine biosynthesis - Hymenobacter sediminicola
KEGG pathway hsk00290
Organism: Hymenobacter sediminicola (Prokaryotes > Bacteria > Bacteroidota > Hymenobacter)
Projected from a reference pathway through KEGG orthologs, so not all of it need apply to this organism.
Only part of this genome's gene assignments is listed here.
Class: Metabolism > Amino acid metabolism

[Reactions]
- 3-Methyl-2-oxobutanoic acid => L-Valine. L-Valine + 2-Oxoglutarate <=> 3-Methyl-2-oxobutanoic acid + L-Glutamate (R01214, EC 2.6.1.42). Catalysed by branched-chain amino acid aminotransferase: H4317_05310.
- (S)-3-Methyl-2-oxopentanoic acid => L-Isoleucine. L-Isoleucine + 2-Oxoglutarate <=> (S)-3-Methyl-2-oxopentanoic acid + L-Glutamate (R02199, EC 2.6.1.42). Catalysed by branched-chain amino acid aminotransferase: H4317_05310.
- 3-Methyl-2-oxobutanoic acid => L-Valine. L-Valine + H2O + NAD+ <=> 3-Methyl-2-oxobutanoic acid + Ammonia + NADH + H+ (R01434, EC 1.4.1.9). Catalysed by leucine dehydrogenase: H4317_18895.
- (S)-3-Methyl-2-oxopentanoic acid => L-Isoleucine. L-Isoleucine + NAD+ + H2O <=> (S)-3-Methyl-2-oxopentanoic acid + Ammonia + NADH + H+ (R02196, EC 1.4.1.9). Catalysed by leucine dehydrogenase: H4317_18895.
- L-Leucine <=> 4-Methyl-2-oxopentanoate. L-Leucine + H2O + NAD+ <=> 4-Methyl-2-oxopentanoate + Ammonia + NADH + H+ (R01088, EC 1.4.1.9). Catalysed by leucine dehydrogenase: H4317_18895.
- L-Leucine <=> 4-Methyl-2-oxopentanoate. L-Leucine + 2-Oxoglutarate <=> 4-Methyl-2-oxopentanoate + L-Glutamate (R01090, EC 2.6.1.42). Catalysed by branched-chain amino acid aminotransferase: H4317_05310.
